Multi-process regulation > phosphatidylinositol and inositol phosphate system > biosynthesis > inositol phosphate kinase activities > inositol trisphosphate kinase (ITPK4)
Triticum aestivum, MapMan bin assignment (PLAZA 5.0)

Identifier: 27.5.1.5.4
Parent bin: Multi-process regulation > phosphatidylinositol and inositol phosphate system > biosynthesis > inositol phosphate kinase activities

Genes assigned to this bin (3):
- LOC123104438 (inositol-tetrakisphosphate 1-kinase 6-like)
- LOC123112736 (inositol-tetrakisphosphate 1-kinase 6-like)
- LOC123122212 (inositol-tetrakisphosphate 1-kinase 6)
